Translation factors in Methylococcus capsulatus Bath

Genome GCF_000008325.1 (Gammaproteobacteria); 11 of 21 orthologous groups present.

- TufA, Translation elongation factor EF-Tu, a GTPase (COG0050): MCA_RS05205 (WP_010960359.1, 396 aa)
- Pth, Peptidyl-tRNA hydrolase (COG0193; EC 3.1.1.29): MCA_RS05185 (WP_010960358.1, 187 aa)
- PrfA, Protein chain release factor RF1 (COG0216): MCA_RS05145 (WP_010960351.1, 360 aa)
- Efp, Translation elongation factor P (EF-P)/translation initiation factor 5A (eIF-5A) (COG0231): MCA_RS06515 (WP_010960601.1, 188 aa)
- Tsf, Translation elongation factor EF-Ts (COG0264): MCA_RS02820 (WP_010959916.1, 293 aa)
- InfC, Translation initiation factor IF-3 (COG0290): MCA_RS03425 (WP_081423394.1, 176 aa)
- InfA, Translation initiation factor IF-1 (COG0361): MCA_RS08800 (WP_010961043.1, 72 aa)
- FusA, Translation elongation factor EF-G, a GTPase (COG0480): MCA_RS02690 (WP_010959892.1, 694 aa), MCA_RS11630 (WP_010961602.1, 698 aa)
- InfB, Translation initiation factor IF-2, a GTPase (COG0532): MCA_RS06490 (WP_010960596.1, 868 aa)
- PrfB, Protein chain release factor PrfB (COG1186): MCA_RS00640 (WP_010959498.1, 139 aa), MCA_RS01485 (WP_010959666.1, 365 aa)
- PrfC, Peptide chain release factor RF-3 (COG4108): MCA_RS09735 (WP_010961235.1, 526 aa)
Not found in this genome: SUI1 (COG0023), SUI2 (COG1093), GCD2 (COG1184), eRF1 (COG1503), GCD7 (COG1601), TIF6 (COG1976), EFB1 (COG2092), SelB (COG3276), TEF1 (COG5256), GCD11 (COG5257)
